Organism: Medicago truncatula
Source: MapMan bin assignment (PLAZA 5.0)

Genes assigned to this bin (1):
- Medtr2g048510

MapMan bin: Solute transport > carrier-mediated transport > APC superfamily > cation:chloride co-transporter (CCC)
Identifier: 24.2.3.9
Parent bin: Solute transport > carrier-mediated transport > APC superfamily
